Pathway: Nucleotide excision repair - Dehalococcoides sp. UCH007
KEGG pathway duc03420
Organism: Dehalococcoides sp. UCH007 (Prokaryotes > Bacteria > Chloroflexota > Dehalococcoides)
The steps and any description are KEGG's general ones. This genome's genes are matched to them by orthology.
Class: Genetic Information Processing > Replication and repair

Genes:
  mfd (UCH007_10470): transcription-repair coupling factor [K03723; EC 5.6.2.4]
  uvrA (UCH007_04740): UvrABC system protein [K03701]
  uvrB (UCH007_03730): UvrABC system protein [K03702]
  uvrC (UCH007_09650): UvrABC system protein [K03703]
